Organism: Triticum aestivum
Source: MapMan bin assignment (PLAZA 5.0)

Genes assigned to this bin (28):
- LOC123080041 (PTI1-like tyrosine-protein kinase 2)
- LOC123087659 (PTI1-like tyrosine-protein kinase 2)
- LOC123062847 (PTI1-like tyrosine-protein kinase 2)
- LOC123069740 (pto-interacting protein 1)
- LOC123180339 (pto-interacting protein 1)
- LOC123083929 (probable protein kinase At2g41970)
- LOC123053734 (PTI1-like tyrosine-protein kinase 3)
- LOC123178885 (probable protein kinase At2g41970)
- LOC123143044 (pto-interacting protein 1)
- LOC123122161 (PTI1-like tyrosine-protein kinase 3)
- LOC123101365 (probable protein kinase At2g41970)
- LOC123104382 (PTI1-like tyrosine-protein kinase 3)
- LOC123090895 (probable protein kinase At2g41970)
- LOC123078216 (pto-interacting protein 1)
- LOC123112667 (PTI1-like tyrosine-protein kinase 3)
- LOC123045859 (PTI1-like tyrosine-protein kinase 3)
- LOC123123763 (PTI1-like tyrosine-protein kinase 1)
- LOC123183087 (probable protein kinase At2g41970)
- LOC123095922 (probable protein kinase At2g41970)
- LOC123114281 (PTI1-like tyrosine-protein kinase 2)
- LOC123160828 (PTI1-like tyrosine-protein kinase 3)
- LOC123152225 (PTI1-like tyrosine-protein kinase 3)
- LOC123189611 (PTI1-like tyrosine-protein kinase 3)
- LOC123061164 (pto-interacting protein 1)
- LOC123168493 (PTI1-like tyrosine-protein kinase 3)
- LOC123071696 (PTI1-like tyrosine-protein kinase 1)
- LOC123190366 (pto-interacting protein 1)
- LOC123110780 (probable receptor-like protein kinase At2g47060)

MapMan bin: Protein modification > phosphorylation > TKL protein kinase superfamily > RLCK-VIII receptor-like protein kinase families > receptor-like protein kinase (RLCK-VIII)
Identifier: 18.4.1.38.1
Parent bin: Protein modification > phosphorylation > TKL protein kinase superfamily > RLCK-VIII receptor-like protein kinase families
